Gut microbiome atlas model msp_1435: Glutathione metabolism
Organism: unclassified Clostridiales 2 (metagenomic species pangenome msp_1435)
4 reactions.
The model file names no subsystems; reactions are grouped by the subsystem or pathway that their identifiers have in BiGG, VMH, KEGG or MetaCyc, so a group may be only a fragment of its pathway.

- H2O2 + 2 GSH → 2 H2O + Oxidized glutathione in the cytosol. Glutathione:hydrogen-peroxide oxidoreductase (EC 1.11.1.9), no gene assigned.
- H2O + GSH ⇌ L-Glutamate + Cys-Gly in the cytosol. glutathione hydralase (periplasmic) (EC 2.3.2.2, 3.4.11.4), no gene assigned.
- H2O + Cys-Gly ⇌ Glycine + L-Cysteine in the cytosol. membrane alanyl aminopeptidase (EC 3.4.11.2, 3.4.11.1, 3.4.11.23, 3.4.13.3), no gene assigned.
- S-Adenosylmethioninamine + Cadaverine → H+ + 5-Methylthioadenosine + Aminopropylcadaverine in the cytosol. S-adenosylmethioninamine:cadaverine 3-aminopropyltransferase (EC 2.5.1.16), no gene assigned.